Pyruvate fermentation to lactate in Trogon melanurus

Class: Fermentation. Proteins placed by automatic annotation (unreviewed entries).

Sub-pathway: (S)-lactate from pyruvate
Step 1 of 1: L-lactate dehydrogenase (EC 1.1.1.27). Genes: Ldha (TROMEL_R06294, A0A7L0E2V7), Ldhb (TROMEL_R06431, A0A7L0EF02)
  (S)-lactate + NAD(+) = pyruvate + NADH + H(+) [RHEA:23444]
